Pentose phosphate pathway in Halopenitus malekzadehii

Class: Carbohydrate degradation. Proteins placed by automatic annotation (unreviewed entries).

Sub-pathway: D-ribose 5-phosphate from D-ribulose 5-phosphate (non-oxidative stage)
Step 1 of 1: ribose-5-phosphate isomerase (EC 5.3.1.6). Genes: rpiA (SAMN05192561_101141, A0A1H6HQ00)
  aldehydo-D-ribose 5-phosphate = D-ribulose 5-phosphate [RHEA:14657]

Sub-pathway: D-ribulose 5-phosphate from D-glucose 6-phosphate (oxidative stage)
Step 1 of 3: glucose-6-phosphate dehydrogenase [NAD(P)(+)] (EC 1.1.1.363). Genes: SAMN05192561_10197 (A0A1H6HME7)
  D-glucose 6-phosphate + NAD(+) = 6-phospho-D-glucono-1,5-lactone + NADH + H(+) [RHEA:38215]

Not placed at a step:
Member: phosphogluconate dehydrogenase (NAD(+)-dependent, decarboxylating) (EC 1.1.1.343). Genes: SAMN05192561_103231 (A0A1H6IN22)
  6-phospho-D-gluconate + NAD(+) = D-ribulose 5-phosphate + CO2 + NADH [RHEA:33023]
